Organism: Planoprotostelium fungivorum. Proteins placed by automatic annotation (unreviewed entries).

Member: 3-hydroxyisobutyrate dehydrogenase (EC 1.1.1.31). Genes: PROFUN_04747 (A0A2P6NG09)
  3-hydroxy-2-methylpropanoate + NAD(+) = 2-methyl-3-oxopropanoate + NADH + H(+) [RHEA:17681]

Pathway: L-valine degradation (amino-acid degradation) in Planoprotostelium fungivorum.
